Ergothioneine biosynthesis in Actinoplanes awajinensis subsp. mycoplanecinus

Class: Amino-acid biosynthesis. Proteins placed by automatic annotation (unreviewed entries).

Member: L-histidine N(alpha)-methyltransferase (EC 2.1.1.44). Genes: egtD (ADL15_26325, A0A124G9Q8)
  L-histidine + 3 S-adenosyl-L-methionine = hercynine + 3 S-adenosyl-L-homocysteine + 3 H(+) [RHEA:38471]
Member: gamma-glutamyl hercynylcysteine S-oxide synthase (EC 1.14.99.50). Genes: egtB (ADL15_26315, A0A117MQ94)
  gamma-L-glutamyl-L-cysteine + hercynine + O2 = gamma-L-glutamyl-hercynylcysteine S-oxide + H2O [RHEA:42672]
Member: gamma-glutamyl hercynylcysteine S-oxide hydrolase (EC 3.5.1.118). Genes: egtC (ADL15_26320, A0A124G9Q5)
  gamma-L-glutamyl-hercynylcysteine S-oxide + H2O = S-(hercyn-2-yl)-L-cysteine S-oxide + L-glutamate [RHEA:42684]
